XMP biosynthesis via de novo pathway in Eimeria tenella

Class: Purine metabolism. Proteins placed by automatic annotation (unreviewed entries).

Sub-pathway: XMP from IMP
Step 1 of 1: IMP dehydrogenase (EC 1.1.1.205). Genes: H9B9Y8, ETH_00017140 (U6KT40)
  IMP + NAD(+) + H2O = XMP + NADH + H(+) [RHEA:11708]
